RNA degradation - Barrientosiimonas endolithica
KEGG pathway bei03018
Organism: Barrientosiimonas endolithica (Prokaryotes > Bacteria > Actinomycetota > Barrientosiimonas)
Genes are placed on KEGG's reference pathway by orthology. The organism may not use every step.
Class: Genetic Information Processing > Folding, sorting and degradation

## Genes
  GCM100_22130: hypothetical protein [K08300; EC 3.1.26.12]
  eno1 (GCM100_28760): enolase 1 [K01689; EC 4.2.1.11]
  pnp (GCM100_10940): polyribonucleotide nucleotidyltransferase [K00962; EC 2.7.7.8]
  GCM100_15340: ATP-dependent DNA helicase RecQ [K03654; EC 5.6.2.4]
  GCM100_08790: hypothetical protein [K03628]
  GCM100_11310: hypothetical protein [K12574; EC 3.1.-.-]
  dnaK (GCM100_32700): chaperone protein DnaK [K04043]
  groL1_1 (GCM100_28030): 60 kDa chaperonin 1 [K04077; EC 5.6.1.7]
  groL1_2 (GCM100_30780): 60 kDa chaperonin 1 [K04077; EC 5.6.1.7]
  GCM100_31590: hypothetical protein [K00937; EC 2.7.4.1]
  GCM100_07170: hypothetical protein [K22468; EC 2.7.4.34]
  GCM100_35690: CCA tRNA nucleotidyltransferase [K00974; EC 2.7.7.72, 3.1.3.-, 3.1.4.-]
